Isoleucine Biosynthesis (SMP0399133)

Organism: Neisseria macacae ATCC 33926
Category: Metabolite Pathway / Metabolic
Propagated by homology from SMP0000838

Reactions among these elements:
1.  (2Z)-2-aminobut-2-enoate => 2-iminobutanoate
2. 2-iminobutanoate + Water + Hydrogen Ion => Ammonium + 2-Ketobutyric acid
3. 3-Methyl-2-oxovaleric acid <=> 2-Keto-3-methyl-valerate

Proteins:
Cysteine synthase; Aspartate carbamoyltransferase regulatory chain; Ketol-acid reductoisomerase (NADP(+)); Phosphogluconate dehydratase; Lipopolysaccharide export system ATP-binding protein lptB; Transporter; Membrane protein; Protein-L-isoaspartate O-methyltransferase

Genes in the diagram:
ilvH, lptB

Compounds and other labels in the diagram:
 (2Z)-2-aminobut-2-enoate; (R) 2,3-Dihydroxy-3-methylvalerate; (S)-2-Aceto-2-hydroxybutanoic acid; 2-iminobutanoate; 2-Keto-3-methyl-valerate; 2-Ketobutyric acid; 3-Methyl-2-oxovaleric acid; Adenosine diphosphate; Adenosine triphosphate; Amino acid; Ammonium; Carbon dioxide; Hydrogen Ion; L-Glutamic acid; L-Isoleucine; L-Threonine; NADP; NADPH; Oxoglutaric acid; Phosphate; Protein; Pyruvic acid; Sodium; Water

Summary:
Isoleucine biosynthesis begins with L-threonine from the threonine biosynthesis pathway. L-threonine interacts with threonine dehydratase biosynthetic releasing water, a hydrogen ion and (2Z)-2-aminobut-2-enoate. The latter is isomerized into a 2-iminobutanoate which interacts with water and a hydrogen ion spontaneously, resulting in the release of ammonium and 2-ketobutyric acid. 2-ketobutyric acid reacts with pyruvic acid and hydrogen ions through an acetohydroxybutanoate synthase / acetolactate synthase 2 resulting in carbon dioxide and (S)-2-Aceto-2-hydroxybutanoic acid. (S)-2-Aceto-2-hydroxybutanoic acid is reduced by an NADPH driven acetohydroxy acid isomeroreductase releasing NADP and acetohydroxy acid isomeroreductase. The latter compound is dehydrated by a dihydroxy acid dehydratase resulting in 3-methyl-2-oxovaleric acid. This compound reacts in a reversible reaction with L-glutamic acid through a Branched-chain-amino-acid aminotransferase resulting in oxoglutaric acid and L-isoleucine. L-isoleucine can also be transported into the cytoplasm through two different methods: a branched chain amino acid ABC transporter or a branched chain amino acid transporter BrnQy.